1,6-anhydro-N-acetylmuramate degradation in Neisseria canis

Class: Amino-sugar metabolism. Proteins placed by automatic annotation (unreviewed entries).

Member: anhydro-N-acetylmuramic acid kinase (EC 2.7.1.170). Genes: anmK (NCTC10296_01379, A0A448D8G9)
  1,6-anhydro-N-acetyl-beta-muramate + ATP + H2O = N-acetyl-D-muramate 6-phosphate + ADP + H(+) [RHEA:24952]
